Organism: Acinetobacter bohemicus. Proteins placed by automatic annotation (unreviewed entries).

Sub-pathway: L-serine from 3-phospho-D-glycerate
Step 1 of 3: phosphoglycerate dehydrogenase (EC 1.1.1.95); 2-oxoglutarate reductase (EC 1.1.1.399). Genes: SAMN05444586_100698 (A0A1I6S425)
  (2R)-3-phosphoglycerate + NAD(+) = 3-phosphooxypyruvate + NADH + H(+) [RHEA:12641]
  (R)-2-hydroxyglutarate + NAD(+) = 2-oxoglutarate + NADH + H(+) [RHEA:49612]
Step 2 of 3: phosphoserine transaminase (EC 2.6.1.52). Genes: serC (SAMN05444586_101512, A0A1I6U8S5)
  O-phospho-L-serine + 2-oxoglutarate = 3-phosphooxypyruvate + L-glutamate [RHEA:14329]
  4-(phosphooxy)-L-threonine + 2-oxoglutarate = (R)-3-hydroxy-2-oxo-4-phosphooxybutanoate + L-glutamate [RHEA:16573]
Step 3 of 3: phosphoserine phosphatase (EC 3.1.3.3). Genes: SAMN05444586_101846 (A0A1I6UTL3)
  O-phospho-D-serine + H2O = D-serine + phosphate [RHEA:24873]
  O-phospho-L-serine + H2O = L-serine + phosphate [RHEA:21208]

Pathway: L-serine biosynthesis (amino-acid biosynthesis) in Acinetobacter bohemicus.
